CTP biosynthesis via de novo pathway in Candidatus Magnetobacterium bavaricum

Class: Pyrimidine metabolism. Proteins placed by automatic annotation (unreviewed entries).

Sub-pathway: UDP from UMP (UMPK route)
Step 1 of 1: UMP kinase (EC 2.7.4.22). Genes: pyrH (MBAV_005354, A0A0F3GP52)
  UMP + ATP = UDP + ADP [RHEA:24400]

Sub-pathway: CTP from UDP
Step 2 of 2: CTP synthase (glutamine hydrolyzing) (EC 6.3.4.2). Genes: MBAV_001025 (A0A0F3GY40)
  UTP + L-glutamine + ATP + H2O = CTP + L-glutamate + ADP + phosphate + 2 H(+) [RHEA:26426]
Step 2 of 2: CTP synthase (glutamine hydrolyzing) (EC 6.3.4.2). Genes: pyrG (MBAV_002008, A0A0F3GV38)
  UTP + L-glutamine + ATP + H2O = CTP + L-glutamate + ADP + phosphate + 2 H(+) [RHEA:26426]
  L-glutamine + H2O = L-glutamate + NH4(+) [RHEA:15889]
  UTP + NH4(+) + ATP = CTP + ADP + phosphate + 2 H(+) [RHEA:16597]
